Organism: Nitrososphaera viennensis EN76, genome GCF_000698785.1 (Nitrososphaerota); 3 of 10 orthologous groups of one pathway present.

- PorA, Pyruvate:ferredoxin oxidoreductase or related 2-oxoacid:ferredoxin oxidoreductase, alpha subunit (COG0674; EC 1.2.7.1): NVIE_RS14100 (WP_075055826.1, 648 aa)
  2 oxidized [2Fe-2S]-[ferredoxin] + pyruvate + CoA = 2 reduced [2Fe-2S]-[ferredoxin] + acetyl-CoA + CO2 + H(+)
- PorB, Pyruvate:ferredoxin oxidoreductase or related 2-oxoacid:ferredoxin oxidoreductase, beta subunit (COG1013; EC 1.2.7.1): NVIE_RS14105 (WP_075055827.1, 325 aa)
  2 oxidized [2Fe-2S]-[ferredoxin] + pyruvate + CoA = 2 reduced [2Fe-2S]-[ferredoxin] + acetyl-CoA + CO2 + H(+)
- PorG, Pyruvate:ferredoxin oxidoreductase or related 2-oxoacid:ferredoxin oxidoreductase, gamma subunit (COG1014; EC 1.2.7.1): NVIE_RS14100 (WP_075055826.1, 648 aa)
  2 oxidized [2Fe-2S]-[ferredoxin] + pyruvate + CoA = 2 reduced [2Fe-2S]-[ferredoxin] + acetyl-CoA + CO2 + H(+)
Not found in this genome: AcoB (COG0022), AceF (COG0508), AcoA (COG1071), PorD (COG1144), PflD (COG1882), AceE (COG2609), PDC1 (COG3961)

Pathway or system: Pyruvate oxidation.
